AGORA2 Acinetobacter pittii WC 136: Pentose and glucuronate interconversions
Organism: Acinetobacter pittii WC 136
5 reactions and 4 genes.

1. 2,5-dioxopentanoate:NADP+ 5-oxidoreductase (25DOPOX), EC 1.2.1.3, 1.2.1.26
   2,5-Dioxopentanoate + H2O + NADP+ <-> 2-Oxoglutarate + 2 H+ + NADPH  (cytosol)
   Genes: Acinetobacter_pittii_WC_136__.RAST.CDS.3312 or Acinetobacter_pittii_WC_136__.RAST.CDS.11

2. arabinose-5-phosphate isomerase (A5PISO), EC 5.3.1.13
   D-ribulose 5-phosphate(2-) <-> D-Arabinose 5-phosphate  (cytosol)
   Genes: Acinetobacter_pittii_WC_136__.RAST.CDS.4100

3. L-arabinose isomerase (ARAI), EC 5.3.1.4
   L-arabinose <-> L-Ribulose  (cytosol)

4. L-ribulose-5-phosphate 3-epimerase (RB5PE), EC 5.1.3.22, 5.-.-.-
   L-Ribulose 5-phosphate <-> L-Xylulose 5-phosphate  (cytosol)
   Genes: 903916.3.1185_38.peg

5. L-ribulose-phosphate 4-epimerase (RBP4E), EC 5.1.3.4
   L-Ribulose 5-phosphate <-> D-xylulose 5-phosphate(2-)  (cytosol)

Genes: Acinetobacter_pittii_WC_136__.RAST.CDS.3312, Acinetobacter_pittii_WC_136__.RAST.CDS.11, Acinetobacter_pittii_WC_136__.RAST.CDS.4100, 903916.3.1185_38.peg